Mycobactin biosynthesis in Mycolicibacterium hassiacum DSM 44199

Class: Siderophore biosynthesis. Proteins placed by automatic annotation (unreviewed entries).

Other members. Genes: C731_4597 (K5B769), C731_3845 (K5BAF7), C731_2814 (K5BB17), mbtB (C731_2819, K5BB18), mbtK (C731_1503, K5BBR2), C731_4920 (K5BCU9), C731_4649 (K5BDC1), C731_4583 (K5BDF9), C731_4494 (K5BDK8), dltA (C731_3844, K5BDR2), C731_4324 (K5BDU0), C731_2813 (K5BJJ2)
